Organism: Mus musculus
Source: Rat Genome Database disease ontology annotations
Evidence codes: ISO sequence orthology

Genes annotated directly (50):
- Abcb4 (ATP-binding cassette, sub-family B member 4): ISO from ClinVar PMID:17726488
- Apc (APC, WNT signaling pathway regulator): ISO from ClinVar PMID:1316610
- Atp7b (ATPase, copper transporting, beta polypeptide): ISO from ClinVar PMID:18373411
- Braf (B-Raf proto-oncogene, serine/threonine kinase): ISO from ClinVar PMID:17704260
- Brca2 (breast cancer 2, early onset): ISO from ClinVar PMID:10882858
- Bscl2 (BSCL2 lipid droplet biogenesis associated, seipin): ISO from CTD PMID:25462787
- Chd7 (chromodomain helicase DNA binding protein 7): ISO from ClinVar PMID:16400610
- Chrna1 (cholinergic receptor nicotinic alpha 1 subunit): ISO from ClinVar PMID:25741868
- Crh (corticotropin releasing hormone): ISO from CTD PMID:20002962
- Cyp17a1 (cytochrome P450, family 17, subfamily a, polypeptide 1): ISO from ClinVar PMID:10720067
- Ext2 (exostosin glycosyltransferase 2): ISO from ClinVar PMID:25741868
- Fbn2 (fibrillin 2): ISO from ClinVar PMID:28492532
- Fgf8 (fibroblast growth factor 8): ISO from ClinVar PMID:25741868
- Fgfr1 (fibroblast growth factor receptor 1): ISO from ClinVar PMID:12627230
- Foxa2 (forkhead box A2): ISO from ClinVar PMID:25741868
- Ggcx (gamma-glutamyl carboxylase): ISO from ClinVar PMID:18800149
- Gjb2 (gap junction protein, beta 2): ISO from ClinVar PMID:10376574
- Gnas (GNAS complex locus): ISO from ClinVar PMID:25741868
- Gnrhr (gonadotropin releasing hormone receptor): ISO from ClinVar PMID:25636053
- Gphn (gephyrin): ISO from ClinVar PMID:28492532
- H1f4 (H1.4 linker histone, cluster member): ISO from ClinVar PMID:23945933
- Igfals (insulin-like growth factor binding protein, acid labile subunit): ISO from CTD PMID:14762184
- Il17rd (interleukin 17 receptor D): ISO from ClinVar PMID:25636053
- Il1rapl1 (interleukin 1 receptor accessory protein-like 1): ISO from ClinVar PMID:25741868
- Kiss1 (KiSS-1 metastasis-suppressor): ISO from CTD PMID:21527035
- Kiss1r (KISS1 receptor): ISO from CTD PMID:21527035
- Kras (Kras proto-oncogene, GTPase): ISO from ClinVar PMID:16474405
- Lepr (leptin receptor): ISO from CTD PMID:17229951
- Lhb (luteinizing hormone beta): ISO from CTD PMID:15602022
- Lrsam1 (leucine rich repeat and sterile alpha motif containing 1): ISO from ClinVar PMID:25741868
- Mpo (myeloperoxidase): ISO from ClinVar PMID:15108282
- mt-Co1 (cytochrome c oxidase I, mitochondrial): ISO from ClinVar PMID:15647368
- mt-Te (tRNA glutamic acid, mitochondrial): ISO from ClinVar PMID:28027978
- Myrf (myelin regulatory factor): ISO from ClinVar PMID:25741868
- Nf1 (neurofibromin 1): ISO from ClinVar PMID:10678181
- Nlrp3 (NLR family, pyrin domain containing 3): ISO from ClinVar PMID:11687797
- Nr5a1 (nuclear receptor subfamily 5, group A, member 1): ISO from ClinVar PMID:25741868
- Ptpn11 (protein tyrosine phosphatase, non-receptor type 11): ISO from ClinVar PMID:11704759
- Scn4a (sodium channel, voltage-gated, type IV, alpha): ISO from ClinVar PMID:1310898
- Sema3a (sema domain, immunoglobulin domain (Ig), short basic domain, secreted, (semaphorin) 3A): ISO from ClinVar PMID:25636053
- Setd5 (SET domain containing 5): ISO from ClinVar PMID:28492532
- Slc39a13 (solute carrier family 39 (metal ion transporter), member 13): ISO from ClinVar PMID:28492532
- Spop (speckle-type BTB/POZ protein): ISO from ClinVar PMID:25741868
- Stk11 (serine/threonine kinase 11): ISO from ClinVar PMID:25741868
- Tab2 (TGF-beta activated kinase 1/MAP3K7 binding protein 2): ISO from ClinVar PMID:25741868
- Tac2 (tachykinin 2): ISO from ClinVar PMID:25636053
- Tacr3 (tachykinin receptor 3): ISO from ClinVar PMID:25636053
- Vps13b (vacuolar protein sorting 13B): ISO from ClinVar PMID:15141358
- Wbp11 (WW domain binding protein 11): ISO from ClinVar PMID:25741868
- Zbtb20 (zinc finger and BTB domain containing 20): ISO from ClinVar PMID:25741868

Genes annotated directly: ISO from ClinVar (4):
- Ash1l (ASH1 like histone lysine methyltransferase)
- Dyrk1a (dual-specificity tyrosine phosphorylation regulated kinase 1a)
- Kif5b (kinesin family member 5B)
- Pdx1 (pancreatic and duodenal homeobox 1)

Further genes annotated to more specific terms (2):
- Lgr4 (leucine-rich repeat-containing G protein-coupled receptor 4)
- Sema6a (sema domain, transmembrane domain (TM), and cytoplasmic domain, (semaphorin) 6A)

Disease: Delayed Puberty
The lack of development of SEXUAL MATURATION in boys and girls at a chronological age that is 2.5 standard deviations above the mean age at onset of PUBERTY in a population. Delayed puberty can be classified by defects in the hypothalamic LHRH pulse generator, the PITUITARY GLAND, or the GONADS. These patients will undergo spontaneous but delayed puberty whereas patients with SEXUAL INFANTILISM will not.
Identifier: DOID:9001239
Parent terms: is a gonadal disease
Child terms with annotated genes: Self-Limited Delayed Puberty (2)
